MapMan bin: Protein modification > acetylation > NatC N-terminal acetylase complex > catalytic component NAA30
Species: Eragrostis curvula
Database: MapMan bin assignment (PLAZA 5.0)
Identifier: 18.2.3.1
Parent bin: Protein modification > acetylation > NatC N-terminal acetylase complex

Genes assigned to this bin (1):
- EJB05_27048
